Pathway: Cationic antimicrobial peptide (CAMP) resistance - Rhodopirellula baltica
KEGG pathway rba01503
Organism: Rhodopirellula baltica (Prokaryotes > Bacteria > Planctomycetota > Rhodopirellula)
Projected from a reference pathway through KEGG orthologs, so not all of it need apply to this organism.
Class: Human Diseases > Drug resistance: antimicrobial

[Interactions and regulation (reference wiring, genes placed by orthology)]
  lpxA activates KDO2-lipid A.

[Genes]
  RB1359: probable serine protease do-like DEGP [K04771; EC 3.4.21.107]
  degP (RB2062): probable serine protease DO-like [K04771; EC 3.4.21.107]
  htrA (RB9382): probable serine protease do-like [Precursor] [K04771; EC 3.4.21.107]
  RB11879: probable periplasmic serine proteinase [K04771; EC 3.4.21.107]
  degP (RB12752): serine proteinase [K04771; EC 3.4.21.107]
  RB7911: probable secreted proteinase [K04771; EC 3.4.21.107]
  RB11706: periplasmic serine proteinase Do [K04771; EC 3.4.21.107]
  RB146: probable cation efflux system [K03585]
  mexA (RB2386): multidrug resistance protein MexA [K03585]
  lpxA (RB4936): acyl-[acyl-carrier-protein]--UDP-N-acetylglucosamine O-acyltransferase [K00677; EC 2.3.1.129]
